Organism: Phyllostachys edulis
Source: MapMan bin assignment (PLAZA 5.0)

Kinase (6):
PH02Gene28969, PH02Gene32504, PH02Gene50933, PH02Gene50980, PH02Gene07719, PH02Gene35765

MapMan bin: Cellular respiration > pyruvate oxidation > mitochondrial pyruvate dehydrogenase complex > regulation
Identifier: 2.2.1.4
Parent bin: Cellular respiration > pyruvate oxidation > mitochondrial pyruvate dehydrogenase complex
Child terms with annotated genes: Cellular respiration > pyruvate oxidation > mitochondrial pyruvate dehydrogenase complex > regulation > pyruvate dehydrogenase kinase (6)
